293424.21 (emmamglass/bacterialvaginosis_interactions): Drug metabolism - other enzymes
Organism: uncultured Gardnerella sp.
6 reactions and 7 genes.
The model file names no subsystems; reactions are grouped by the subsystem or pathway that their identifiers have in BiGG, VMH, KEGG or MetaCyc, so a group may be only a fragment of its pathway.
Gene identifiers with a prefix, such as lor:AYI71_05235, appear to be sequence matches in KEGG and can belong to other species.

1. 6-Methylthiopurine 5'-Monophosphate Ribonucleotide:Diphosphate Phospho-D-Ribosyltransferase, EC 2.4.2.8
   PRPP + 6-Methylmercaptopurine ⇌ 6-Methylthioinosine-5'-monophosphate + PPi + H+  (cytosol)
   Genes: lor:AYI71_05235 or lru:HMPREF0538_21446

2. 6-Thioinosine 5'-Monophosphate:Diphosphate Phospho-D-Ribosyltransferase, EC 2.4.2.8
   Mercaptopurine + PRPP ⇌ 6-Thioinosine 5'-monophosphate + PPi + H+  (cytosol)
   Genes: lor:AYI71_05235 or lru:HMPREF0538_21446

3. 6-thioinosine 5'-monophosphate:NAD+ oxidoreductase, EC 1.1.1.205
   H2O + NAD + 6-Thioinosine 5'-monophosphate ⇌ 6-Thioxanthine 5'-monophosphate + NADH + H+  (cytosol)
   Genes: lhv:lhe_1873

4. 6-Thioxanthine 5'-Monophosphate:L-Glutamine Amido-Ligase (Amp-Forming), EC 6.3.5.2
   L-Glutamine + 6-Thioxanthine 5'-monophosphate + H2O + ATP ⇌ 6-Thioguanosine monophosphate + PPi + AMP + L-Glutamate + 3 H+  (cytosol)
   Genes: alg:AQULUS_20800 or lor:AYI71_15485

5. 6-Thioguanosine Monophosphate:Diphosphate Phospho-D-Ribosyltransferase, EC 2.4.2.8
   Thioguanine + PRPP ⇌ 6-Thioguanosine monophosphate + PPi + H+  (cytosol)
   Genes: lor:AYI71_05235 or lru:HMPREF0538_21446

6. ATP:5-fluorodeoxyuridine 5'-phosphotransferase, EC 2.7.1.21
   Floxuridine + ATP ⇌ 5-Fluorodeoxyuridine monophosphate + ADP + H+  (cytosol)
   Genes: lre:Lreu_0451 or efu:HMPREF0351_10258

Genes: lor:AYI71_05235, lru:HMPREF0538_21446, alg:AQULUS_20800, lor:AYI71_15485, lhv:lhe_1873, lre:Lreu_0451, efu:HMPREF0351_10258